Organism: Arabidopsis thaliana
Source: MapMan bin assignment (MapMan store resource 532)

Genes assigned to this bin (1):
- TZP (zinc knuckle (CCHC-type) family protein)

MapMan bin: Multi-process regulation > circadian clock system > morning element regulation > repression factor (TZP)
Identifier: 27.1.5.4
Parent bin: Multi-process regulation > circadian clock system > morning element regulation
